Organism: Magnetospirillum molischianum DSM 120. Proteins placed by automatic annotation (unreviewed entries).

Member: cysteine desulfurase (EC 2.8.1.7). Genes: nifS (PHAMO_210130, H8FQI1)
  (sulfur carrier)-H + L-cysteine = (sulfur carrier)-SH + L-alanine [RHEA:43892]

Pathway: iron-sulfur cluster biosynthesis (cofactor biosynthesis) in Magnetospirillum molischianum DSM 120.
